A KEGG organism pathway
Organism: Paeniglutamicibacter sp. Y32M11 (Prokaryotes > Bacteria > Actinomycetota > Paeniglutamicibacter)
The steps and any description are KEGG's general ones. This genome's genes are matched to them by orthology.

[Reactions]
- 2-Bromomaleylacetate => 2-Maleylacetate. 2-Bromomaleylacetate + NADH + H+ <=> 2-Maleylacetate + NAD+ + Bromide (R07781, EC 1.3.1.32). Catalysed by maleylacetate reductase: KUF55_02755, KUF55_15775.
- 2-Fluorobenzoate => 2-Fluorocyclohexadiene-cis,cis-1,2-diol-1-carboxylate. 2-Fluorobenzoate + NADH + H+ + Oxygen <=> 2-Fluorocyclohexadiene-cis,cis-1,2-diol-1-carboxylate + NAD+ (R08100, EC 1.14.12.10). Catalysed by benzoate/toluate 1,2-dioxygenase subunit alpha: benA (KUF55_15610); benzoate/toluate 1,2-dioxygenase subunit beta: benB (KUF55_15615); benzoate/toluate 1,2-dioxygenase reductase component: KUF55_15620.
- 2-Fluorobenzoate => 6-Fluorocyclohexadiene-cis,cis-1,2-diol-1-carboxylate. 2-Fluorobenzoate + NADH + H+ + Oxygen <=> 6-Fluorocyclohexadiene-cis,cis-1,2-diol-1-carboxylate + NAD+ (R08101, EC 1.14.12.10). Catalysed by benzoate/toluate 1,2-dioxygenase subunit alpha: benA; benzoate/toluate 1,2-dioxygenase subunit beta: benB; benzoate/toluate 1,2-dioxygenase reductase component: KUF55_15620.
- 3-Fluorocatechol => 2-Fluoro-cis,cis-muconate. 3-Fluorocatechol + Oxygen <=> 2-Fluoro-cis,cis-muconate (R08114, EC 1.13.11.1). Catalysed by catechol 1,2-dioxygenase: catA (KUF55_15655).
- 4-Fluorocatechol => 3-Fluoro-cis,cis-muconate. 4-Fluorocatechol + Oxygen <=> 3-Fluoro-cis,cis-muconate (R08115, EC 1.13.11.1). Catalysed by catechol 1,2-dioxygenase: catA.
- 3-Fluorobenzoate => 3-Fluorocyclohexadiene-cis,cis-1,2-diol-1-carboxylate. 3-Fluorobenzoate + NADH + Oxygen + H+ <=> 3-Fluorocyclohexadiene-cis,cis-1,2-diol-1-carboxylate + NAD+ (R08108, EC 1.14.12.10). Catalysed by benzoate/toluate 1,2-dioxygenase subunit alpha: benA; benzoate/toluate 1,2-dioxygenase subunit beta: benB; benzoate/toluate 1,2-dioxygenase reductase component: KUF55_15620.
- 3-Fluorocyclohexadiene-cis,cis-1,2-diol-1-carboxylate => 3-Fluorocatechol. 3-Fluorocyclohexadiene-cis,cis-1,2-diol-1-carboxylate + NAD+ <=> 3-Fluorocatechol + NADH + CO2 + H+ (R08111, EC 1.3.1.25). Catalysed by dihydroxycyclohexadiene carboxylate dehydrogenase: KUF55_15625.
- 3-Fluorobenzoate => 5-Fluorocyclohexadiene-cis,cis-1,2-diol-1-carboxylate. 3-Fluorobenzoate + NADH + H+ + Oxygen <=> 5-Fluorocyclohexadiene-cis,cis-1,2-diol-1-carboxylate + NAD+ (R08109, EC 1.14.12.10). Catalysed by benzoate/toluate 1,2-dioxygenase subunit alpha: benA; benzoate/toluate 1,2-dioxygenase subunit beta: benB; benzoate/toluate 1,2-dioxygenase reductase component: KUF55_15620.
- 5-Fluorocyclohexadiene-cis,cis-1,2-diol-1-carboxylate => 4-Fluorocatechol. 5-Fluorocyclohexadiene-cis,cis-1,2-diol-1-carboxylate + NAD+ <=> 4-Fluorocatechol + NADH + CO2 + H+ (R08112, EC 1.3.1.25). Catalysed by dihydroxycyclohexadiene carboxylate dehydrogenase: KUF55_15625.
- 4-Fluorobenzoate => 4-Fluorocyclohexadiene-cis,cis-1,2-diol-1-carboxylate. 4-Fluorobenzoate + NADH + H+ + Oxygen <=> 4-Fluorocyclohexadiene-cis,cis-1,2-diol-1-carboxylate + NAD+ (R08110, EC 1.14.12.10). Catalysed by benzoate/toluate 1,2-dioxygenase subunit alpha: benA; benzoate/toluate 1,2-dioxygenase subunit beta: benB; benzoate/toluate 1,2-dioxygenase reductase component: KUF55_15620.
- 4-Fluorocyclohexadiene-cis,cis-1,2-diol-1-carboxylate => 4-Fluorocatechol. 4-Fluorocyclohexadiene-cis,cis-1,2-diol-1-carboxylate + NAD+ <=> 4-Fluorocatechol + NADH + CO2 + H+ (R08113, EC 1.3.1.25). Catalysed by dihydroxycyclohexadiene carboxylate dehydrogenase: KUF55_15625.

Name of this pathway: Fluorobenzoate degradation - Paeniglutamicibacter sp. Y32M11
KEGG pathway paey00364
Class: Metabolism > Xenobiotics biodegradation and metabolism
